Pathway: Systemic lupus erythematosus - Macaca mulatta (rhesus monkey)
KEGG pathway mcc05322
Organism: Macaca mulatta (rhesus monkey) (Eukaryotes > Animals > Mammals > Primates)
Genes are placed on KEGG's reference pathway by orthology. The organism may not use every step.
Class: Human Diseases > Immune disease

Systemic lupus erythematosus (SLE) is a prototypic autoimmune disease characterised by the production of IgG autoantibodies that are specific for self-antigens, such as DNA, nuclear proteins and certain cytoplasmic components, in association with a diverse array of clinical manifestations. The primary pathological findings in patients with SLE are those of inflammation, vasculitis, immune complex deposition, and vasculopathy. Immune complexes comprising autoantibody and self-antigen is deposited particulary in the renal glomeruli and mediate a systemic inflammatory response by activating complement or via Fc{gamma}R-mediated neutrophil and macrophage activation. Activation of complement (C5) leads to injury both through formation of the membrane attack complex (C5b-9) or by generation of the anaphylatoxin and cell activator C5a. Neutrophils and macrophages cause tissue injury by the release of oxidants and proteases.

[Interactions and regulation (reference wiring, genes placed by orthology)]
- 106996003 [IGH] group (106996003 [IGH], 106999628 [IGH], 114675805 [IGH], 114679736 [IGH], 714419 [IGH], 720452 [IGH], 720904 [IGH], 720935 [IGH], 720985 [IGH], 721002 [IGH], 721083 [IGH], 722278 [IGH]) activates the complex of C1S + C1QA/C1QB/C1QC + C1R/722144 [C1R].
- The complex of C1S + C1QA/C1QB/C1QC + C1R/722144 [C1R] activates the complex of C4B/721200 [C4] + C2.
- The complex of C4B/721200 [C4] + C2 activates C3.
- CD80/CD86 activates CD28.
- MAMU-DRA group (MAMU-DRA, MAMU-DRB5, 100428435 [MHC2], MAMU-DMB, 106997902 [MHC2], 114669810 [MHC2], 114675357 [MHC2], MAMU-DRB1, MAMU-DQB1, MAMU-DOB, MAMU-DMA, MAMU-DOA, MAMU-DPB, MAMU-DPA, MAMU-DQA1) activates 710149 [TRAV] group (710149 [TRAV], 696306 [TRBV], 697904 [TRBV], 698785 [TRBV], 703029 [TRBV]).
- CD40LG activates CD40.
- 106996003 [IGH] group activates FCGR1A/FCGR2A/FCGR3.

[Genes]
- CTSG (716440): cathepsin G [K01319; EC 3.4.21.20]
- ELANE (106992354): neutrophil elastase [K01327; EC 3.4.21.37]
- C1R (722133): complement C1r subcomponent isoform X2 [K01330; EC 3.4.21.41]
- 722144: LOW QUALITY PROTEIN: complement C1r subcomponent-like [K01330; EC 3.4.21.41]
- C1S (714589): complement C1s subcomponent [K01331; EC 3.4.21.42]
- C2 (106997899): complement C2 isoform X1 [K01332; EC 3.4.21.43]
- TNF (715467): tumor necrosis factor [K03156]
- CD40 (707749): tumor necrosis factor receptor superfamily member 5 precursor [K03160]
- CD40LG (574160): CD40 ligand [K03161]
- C1QA (708477): complement C1q subcomponent subunit A [K03986]
- C1QB (718307): complement C1q subcomponent subunit B [K03987]
- C1QC (708589): complement C1q subcomponent subunit C precursor [K03988]
- 721200: LOW QUALITY PROTEIN: complement C4-A [K03989]
- C4B (723314): LOW QUALITY PROTEIN: complement C4-B-like [K03989]
- C3 (703613): complement C3 [K03990]
- C5 (700467): complement C5 isoform X1 [K03994]
- C6 (696266): complement component C6 [K03995]
- C7 (696926): complement component C7 isoform X2 [K03996]
- C8A (716114): complement component C8 alpha chain [K03997]
- C8B (716155): complement component C8 beta chain isoform X1 [K03998]
- C8G (721647): complement component C8 gamma chain [K03999]
- C9 (694223): complement component C9 [K04000]
- IFNG (574282): interferon gamma precursor [K04687]
- GRIN2A (100429880): glutamate receptor ionotropic, NMDA 2A isoform X1 [K05209]
- GRIN2B (698571): glutamate receptor ionotropic, NMDA 2B isoform X1 [K05210]
- CD80 (732518): T-lymphocyte activation antigen CD80 precursor [K05412]
- CD86 (714390): T-lymphocyte activation antigen CD86 precursor [K05413]
- IL10 (694931): interleukin-10 precursor [K05443]
- ACTN4 (693666): alpha-actinin-4 [K05699]
- ACTN1 (711994): alpha-actinin-1 isoform X1 [K05699]
- FCGR3 (720006): low affinity immunoglobulin gamma Fc region receptor III isoform C precursor [K06463]
- CD28 (705313): T-cell-specific surface glycoprotein CD28 precursor [K06470]
- FCGR2A (719996): low affinity immunoglobulin gamma Fc region receptor II-a precursor [K06472]
- FCGR1A (714664): high affinity immunoglobulin gamma Fc receptor I precursor [K06498]
- MAMU-DRA (100187587): mamu class II histocompatibility antigen, DR alpha chain precursor [K06752]
- MAMU-DRB5 (100428228): LOW QUALITY PROTEIN: MHC class II antigen, Mamu-DRB5 [K06752]
- 100428435: HLA class II histocompatibility antigen, DRB1-3 chain [K06752]
- MAMU-DMB (100429857): major histocompatibility complex, class II, DM beta precursor [K06752]
- 106997902: DLA class II histocompatibility antigen, DR-1 beta chain-like isoform X1 [K06752]
- 114669810: HLA class II histocompatibility antigen, DP alpha 1 chain [K06752]
- 114675357: HLA class II histocompatibility antigen, DP beta 1 chain-like [K06752]
- MAMU-DRB1 (692100): major histocompatibility complex, class II, DR beta 1 precursor [K06752]
- MAMU-DQB1 (716823): major histocompatibility complex, class II, DQ beta 1 precursor [K06752]
- MAMU-DOB (717702): major histocompatibility complex, class II, DO beta precursor [K06752]
- MAMU-DMA (717870): major histocompatibility complex, class II, DM alpha precursor [K06752]
- MAMU-DOA (717947): major histocompatibility complex, class II, DO alpha precursor [K06752]
- MAMU-DPB (717969): major histocompatibility complex, class II, DP beta [K06752]
- MAMU-DPA (717992): major histocompatibility complex, class II, DP alpha [K06752]
- MAMU-DQA1 (720582): major histocompatibility complex, class II, DQ alpha 1 precursor [K06752]
- 106996003: immunoglobulin heavy chain [K06856]
- 106999628: immunoglobulin heavy chain [K06856]
- 114675805: immunoglobulin heavy chain [K06856]
- 114679736: immunoglobulin heavy chain [K06856]
- 714419: immunoglobulin heavy chain [K06856]
- 720452: immunoglobulin heavy chain [K06856]
- 720904: immunoglobulin heavy chain [K06856]
- 720935: immunoglobulin heavy chain [K06856]
- 720985: immunoglobulin heavy chain [K06856]
- 721002: immunoglobulin heavy chain [K06856]
- 721083: immunoglobulin heavy chain [K06856]
- 722278: immunoglobulin heavy chain [K06856]
- TRIM21 (717826): E3 ubiquitin-protein ligase TRIM21 [K10651; EC 2.3.2.27]
- 710149: T cell receptor alpha chain V region [K10784]
- 696306: T-cell receptor beta chain V region [K10785]
- 697904: T-cell receptor beta chain V region [K10785]
- 698785: T-cell receptor beta chain V region [K10785]
- 703029: T-cell receptor beta chain V region [K10785]
- SNRPB (716578): small nuclear ribonucleoprotein-associated proteins B and B' [K11086]
- SNRPD1 (698965): small nuclear ribonucleoprotein Sm D1 [K11087]
- SNRPD3 (708594): small nuclear ribonucleoprotein Sm D3 [K11088]
- RO60 (715194): 60 kDa SS-A/Ro ribonucleoprotein [K11089]
- SSB (710344): lupus La protein [K11090]
- H2AB3 (106995531): histone H2A-Bbd type 2/3-like [K11251]
- H2AC18 (114670854): histone H2A type 2-A [K11251]
- H2AB2 (114675038): histone H2A-Bbd type 2/3-like [K11251]
- H2AC10 (114677660): uncharacterized protein LOC114677660 [K11251]
- H2AC25 (693768): histone cluster 3, H2a [K11251]
- H2AC4 (695551): histone H2A type 1-B/E [K11251]
- H2AC19 (696463): histone H2A type 2-A [K11251]
- H2AC6 (696629): histone H2A type 1-C [K11251]
- H2AC7 (697235): histone H2A type 1-D [K11251]
- H2AC8 (697977): histone H2A type 1-B/E [K11251]
- H2AC1 (698239): histone H2A type 1-A [K11251]
- H4C9 (701574): histone H2A type 1 [K11251]
- H2AC12 (701826): histone H2A type 1-H [K11251]
- H2AJ (701863): histone H2A.J [K11251]
- 701962: histone H2A.Z [K11251]
- H2AB1 (703044): histone H2A-Bbd type 2/3 [K11251]
- H2AX (703073): histone H2A.x [K11251]
- H2AC13 (704006): histone H2A type 1 [K11251]
- H2AC14 (704127): histone cluster 1, H2aj [K11251]
- H2AC15 (704664): histone H2A type 1 [K11251]
- H2AC16 (704994): histone H2A type 1-H [K11251]
- H2AC20 (705054): histone H2A type 2-C [K11251]
- H2AC21 (705170): histone H2A type 2-B [K11251]
- H2AC17 (705469): histone H2A type 1 [K11251]
- H2AZ2 (705636): uncharacterized protein LOC705636 [K11251]
- H2AZ1 (709326): H2A histone family, member Z [K11251]
- MACROH2A2 (711117): core histone macro-H2A.2 [K11251]
- MACROH2A1 (711836): H2A histone family, member Y [K11251]
- H2BW2B (106995678): histone H2B type F-M-like [K11252]
- H2BK1 (106997735): late histone H2B.L4-like [K11252]
- H2BC2 (106997851): histone H2B type 1-A-like [K11252]
- H2BC5 (106997853): histone H2B type 1-M [K11252]
- H2BC18 (107000817): histone H2B type 2-F isoform X2 [K11252]
- 114673509: histone H2B type 2-E-like [K11252]
- H2BW1B (114674719): histone H2B type W-T-like [K11252]
- H2BW2C (114674721): histone H2B type F-M-like [K11252]
- 114675561: histone H2B type 2-E-like [K11252]
- H2BC27 (693507): histone H2B type 3-A [K11252]
- H2BC26 (693635): histone H2B type 3-B [K11252]
- H2BC3 (695657): histone H2B type 1-B [K11252]
- H2BC4 (696506): histone H2B type 1 [K11252]
- H2BC10 (696808): histone H2B type 1 [K11252]
- H2BC6 (696996): histone H2B type 1 [K11252]
- H2BC7 (697469): histone H2B type 1 [K11252]
- H2BC8 (697857): histone H2B type 1 [K11252]
- H2BC1 (698109): histone H2B type 1-A [K11252]
- H2BW2A (698430): histone H2B type F-M [K11252]
- H2BC9 (698482): histone H2B type 1-H [K11252]
- H2BW2D (698679): histone H2B type F-M [K11252]
- H2BW1C (698767): histone H2B type W-T [K11252]
- H2BW1 (699275): histone H2B type W-T [K11252]
- H2BC11 (701337): histone H2B type 1-J [K11252]
- H2BC12 (701464): histone H2B type 1-K [K11252]
- H2BC17 (702227): histone H2B type 1-O [K11252]
- H2BC13 (704241): histone H2B type 1-F/J/L [K11252]
- H2BC14 (704452): histone H2B type 1-M [K11252]
- H2BC15 (704780): histone H2B type 1-N [K11252]
- 714001: histone H2B type 1-K [K11252]
- H2BC21 (714818): histone H2B type 2-E [K11252]
- H3C12 (100430668): histone H3.1 [K11253]
- 107000233: histone H3.3-like [K11253]
- H3C15 (114669830): histone H3 [K11253]
- 114677623: histone H3.3C-like [K11253]
- 114677671: histone H3.1-like [K11253]
- 693887: histone H3.3 [K11253]
- 693939: histone H3.3-like [K11253]
- H3-4 (694024): histone H3.1 [K11253]
- 694152: histone H3.3C-like [K11253]
- H3C1 (695092): histone H3.1 [K11253]
- H3C2 (695427): histone H3.1 [K11253]
- 695663: histone H3.3-like [K11253]
- H3C6 (698105): histone H3.1 [K11253]
- 699015: histone H3.3C-like [K11253]
- H3-3A (699443): histone H3.3 [K11253]
- H3C10 (703889): histone H3.1 [K11253]
- H3-3B (704104): histone H3.3 [K11253]
- HIST2H3A (704845): uncharacterized protein HIST2H3A [K11253]
- H4C13 (705220): uncharacterized protein LOC705220 [K11253]
- 708847: histone H3.3-like [K11253]
- 708899: histone H3.3 [K11253]
- 709296: histone H3.3-like [K11253]
- 710748: histone H3.3-like [K11253]
- H3Y1 (718280): histone cluster 2, H3c pseudogene [K11253]
- H4C15 (106996511): histone H4 [K11254]
- 106997862: histone H4 [K11254]
- H4C14 (107000818): histone H4 [K11254]
- H4C1 (114677669): histone H4 [K11254]
- H4C2 (695323): histone H4 [K11254]
- H4C4 (697115): histone H4 [K11254]
- H4C5 (697721): histone H4 [K11254]
- H4C6 (698354): histone H4 [K11254]
- H4C8 (699110): histone H4 [K11254]
- H4C16 (699317): histone H4 [K11254]
- H4C11 (704341): histone H4 [K11254]
